EMBL GEMs Desulfotomaculum thermosubterraneum DSM 16057: 4 hydroxyphenylacetate catabolism
Organism: Desulfotomaculum thermosubterraneum DSM 16057
3 reactions and 2 genes.
The model file names no subsystems; reactions are grouped by the subsystem or pathway that their identifiers have in BiGG, VMH, KEGG or MetaCyc, so a group may be only a fragment of its pathway.

1. 4 hydroxyphenylacetate 3 monooxygenase FADH2, EC 1.14.14.9
   FADH2 + O2 + 4-Hydroxyphenylacetate => FAD + H2O + 3-4-Dihydroxyphenylacetate  (cytosol)

2. 3 4 dihydroxyphenylacetate 2 3 dioxygenase, EC 1.13.11.15
   O2 + 3-4-Dihydroxyphenylacetate => H+ + 2-Hydroxy-5-carboxymethylmuconate-Semialdehyde  (cytosol)
   Genes: WP_072869027.1

3. 5 carboxy 2 oxohept 3 enedioate decarboxylation
   H+ + 5-Carboxy-2-oxohept-3-enedioate => CO2 + 2-Hydroxyhepta-2-4-dienedioate  (cytosol)
   Genes: WP_072871339.1